A KEGG organism pathway
Organism: Streptomyces qaidamensis (Prokaryotes > Bacteria > Actinomycetota > Streptomyces)
Derived from the reference map by orthology, which does not show that the pathway is active here.

[Reaction sequence 1]
1. Nitrate <=> Nitrite. Nitrite + Acceptor + H2O <=> Nitrate + Reduced acceptor (R00798, EC 1.7.99.-). Catalysed by assimilatory nitrate reductase electron transfer subunit: A4E84_13005; assimilatory nitrate reductase catalytic subunit: A4E84_12960.
2. Nitrite => Ammonia. Ammonia + 3 NAD+ + 2 H2O <=> Nitrite + 3 NADH + 3 H+ (R00787, EC 1.7.1.15). Catalysed by nitrite reductase (NADH) large subunit: A4E84_13010; nitrite reductase (NADH) small subunit: A4E84_13015.

[Further reactions]
  Ammonia => L-Glutamine. ATP + L-Glutamate + Ammonia <=> ADP + Orthophosphate + L-Glutamine (R00253, EC 6.3.1.2). Catalysed by glutamine synthetase: A4E84_08030, A4E84_11380, A4E84_11450, A4E84_11585, A4E84_37240.
  L-Glutamate <=> Ammonia. L-Glutamate + NAD+ + H2O <=> 2-Oxoglutarate + Ammonia + NADH + H+ (R00243, EC 1.4.1.2, 1.4.1.3). Catalysed by glutamate dehydrogenase (NAD(P)+): A4E84_34840; glutamate dehydrogenase: A4E84_15760.
  L-Glutamate <=> Ammonia. L-Glutamate + NADP+ + H2O <=> 2-Oxoglutarate + Ammonia + NADPH + H+ (R00248, EC 1.4.1.13, 1.4.1.3). Catalysed by glutamate dehydrogenase (NAD(P)+): A4E84_34840; glutamate synthase (NADPH) large chain: A4E84_10480; glutamate synthase (NADPH) small chain: gltD (A4E84_10130), gltD (A4E84_10475).
  L-Glutamine => L-Glutamate. 2 L-Glutamate + NADP+ <=> L-Glutamine + 2-Oxoglutarate + NADPH + H+ (R00114, EC 1.4.1.13). Catalysed by glutamate synthase (NADPH) large chain: A4E84_10480; glutamate synthase (NADPH) small chain: gltD.
  CO2 => HCO3-. HCO3- + H+ <=> CO2 + H2O (R10092, EC 4.2.1.1). Catalysed by carbonic anhydrase: A4E84_04875, A4E84_10805, A4E84_13035, A4E84_21570, A4E84_22380, A4E84_31050, A4E84_38735.
  2-Nitropropane => Nitrite. Ethylnitronate + Oxygen + Reduced FMN <=> Acetaldehyde + Nitrite + FMN + H2O (R00025, EC 1.13.12.16). Catalysed by nitronate monooxygenase: A4E84_13370, A4E84_21285.

[Other genes on the map]
  A4E84_15550: MFS transporter [K02575]

The pathway described above: Nitrogen metabolism - Streptomyces qaidamensis
KEGG pathway stsi00910
Class: Metabolism > Energy metabolism
